# Phosphotransferase system (PTS) - Bacillus altitudinis
KEGG pathway balt02060
Organism: Bacillus altitudinis (Prokaryotes > Bacteria > Bacilli > Bacillus)
Derived from the reference map by orthology, which does not show that the pathway is active here.
Class: Environmental Information Processing > Membrane transport

The phosphoenolpyruvate (PEP)-dependent phosphotransferase system (PTS) is a major mechanism used by bacteria for uptake of carbohydrates, particularly hexoses, hexitols, and disaccharides, where the source of energy is from PEP. The PTS consists of two general components, enzyme I (EI) and histidine phosphocarrier protein (HPr), and of membrane-bound sugar specific permeases (enzymes II). Each enzyme II (EII) complex consists of one or two hydrophobic integral membrane domains (domains C and D) and two hydrophilic domains (domains A and B). EII complexes may exist as distinct proteins or as a single multidomain protein. The PTS catalyzes the uptake of carbohydrates and their conversion into their respective phosphoesters during transport. There are four successive phosphoryl transfers in the PTS. Initial autophosphorylation of EI, using PEP as a substrate, is followed by transfer of the phosphoryl group from EI to HPr. EIIA catalyzes the self-phosphoryl transfer from HPr after which the phosphoryl group is transferred to histidine or cysteine residues of EIIB. The sugar is transported through the membrane-bound EIIC and is phosphorylated by the appropriate sugar-specific EIIB.

Interactions and regulation (reference wiring, genes placed by orthology)
* ptsP activates CFN77_07070 [ptsH] by phosphorylation.
* CFN77_07070 [ptsH] activates CFN77_10515 [crr], CFN77_03790 [nagE], CFN77_01040 [scrA]/CFN77_18240 [scrA], CFN77_01375 [bglF] group (CFN77_01375 [bglF], CFN77_18835 [bglF], CFN77_19170 [bglF], CFN77_19280 [bglF]), the complex of treB + CFN77_10515 [crr], the complex of celB/CFN77_18680 [celB] + CFN77_11375 [celA]/CFN77_18515 [celA]/CFN77_18665 [celA] + CFN77_11370 [celC]/CFN77_18505 [celC]/CFN77_18660 [celC], CFN77_02265 [cmtB]/CFN77_02260 [mtlA], the complex of CFN77_07840 [srlE] + CFN77_07845 [srlB] + CFN77_07835 [srlA], the complex of CFN77_06535 [gatB] + CFN77_06530 [gatC] + CFN77_06525 [gatA], the complex of CFN77_09500 [ulaA] + CFN77_09505 [ulaB] and CFN77_07065 [ptsG] by phosphorylation.
* CFN77_10515 [crr] is linked to D-Glucose 6-phosphate (relation type not given).
* CFN77_07065 [ptsG] is linked to D-Glucose 6-phosphate (relation type not given).
* CFN77_03790 [nagE] is linked to N-Acetyl-D-glucosamine 6-phosphate (relation type not given).
* CFN77_10515 [crr] is linked to Maltose 6'-phosphate/D-Glucose 6-phosphate (relation type not given).
* CFN77_01375 [bglF] group is linked to Arbutin 6-phosphate/Salicin 6-phosphate (relation type not given).
* CFN77_01040 [scrA]/CFN77_18240 [scrA] is linked to Sucrose 6-phosphate (relation type not given).
* CFN77_10515 [crr] is linked to Arbutin 6-phosphate/Salicin 6-phosphate/6-Phospho-beta-D-glucosyl-(1,4)-D-glucose (relation type not given).
* CFN77_10515 [crr] is linked to N-Acetylmuramic acid 6-phosphate (relation type not given).
* The complex of treB + CFN77_10515 [crr] is linked to alpha,alpha'-Trehalose 6-phosphate (relation type not given).
* The complex of CFN77_06535 [gatB] + CFN77_06530 [gatC] + CFN77_06525 [gatA] is linked to Galactitol 1-phosphate (relation type not given).
* The complex of CFN77_07840 [srlE] + CFN77_07845 [srlB] + CFN77_07835 [srlA] is linked to Sorbitol 6-phosphate (relation type not given).
* CFN77_02265 [cmtB]/CFN77_02260 [mtlA] is linked to D-Mannitol 1-phosphate (relation type not given).
* The complex of CFN77_09500 [ulaA] + CFN77_09505 [ulaB] is linked to L-Ascorbate 6-phosphate (relation type not given).
* The complex of celB/CFN77_18680 [celB] + CFN77_11375 [celA]/CFN77_18515 [celA]/CFN77_18665 [celA] + CFN77_11370 [celC]/CFN77_18505 [celC]/CFN77_18660 [celC] is linked to N,N'-Diacetylchitobiose 6'-phosphate/6-Phospho-beta-D-glucosyl-(1,4)-D-glucose (relation type not given).
* CFN77_07070 [ptsH] activates CFN77_01410 [fruA] group (CFN77_01410 [fruA], CFN77_07335 [fruA], CFN77_09555 [fruA], CFN77_01415 [fruAb], CFN77_01420 [fruB], CFN77_09550 [fruB]) by phosphorylation.
* D-Glucose is linked to CFN77_10515 [crr] (relation type not given).
* pfkB is linked to beta-D-Fructose 1,6-bisphosphate (relation type not given).
* N-Acetyl-D-glucosamine is linked to CFN77_03790 [nagE] (relation type not given).
* Maltose/D-Glucose is linked to CFN77_10515 [crr] (relation type not given).
* D-Glucose/D-Glucoside is linked to CFN77_07065 [ptsG] (relation type not given).
* Sucrose is linked to CFN77_01040 [scrA]/CFN77_18240 [scrA] (relation type not given).
* Arbutin/Salicin is linked to CFN77_01375 [bglF] group (relation type not given).
* Arbutin/Salicin/Cellobiose is linked to CFN77_10515 [crr] (relation type not given).
* alpha,alpha-Trehalose is linked to the complex of treB + CFN77_10515 [crr] (relation type not given).
* N-Acetylmuramate is linked to CFN77_10515 [crr] (relation type not given).
* D-Sorbitol is linked to the complex of CFN77_07840 [srlE] + CFN77_07845 [srlB] + CFN77_07835 [srlA] (relation type not given).
* Galactitol is linked to the complex of CFN77_06535 [gatB] + CFN77_06530 [gatC] + CFN77_06525 [gatA] (relation type not given).
* Mannitol is linked to CFN77_02265 [cmtB]/CFN77_02260 [mtlA] (relation type not given).
* Ascorbate is linked to the complex of CFN77_09500 [ulaA] + CFN77_09505 [ulaB] (relation type not given).
* Cellobiose/Chitobiose is linked to the complex of celB/CFN77_18680 [celB] + CFN77_11375 [celA]/CFN77_18515 [celA]/CFN77_18665 [celA] + CFN77_11370 [celC]/CFN77_18505 [celC]/CFN77_18660 [celC] (relation type not given).

Genes
* ptsP (CFN77_07075): phosphoenolpyruvate--protein phosphotransferase [K08483; EC 2.7.3.9]
* CFN77_07070: phosphocarrier protein HPr [K02784]
* CFN77_07065: PTS glucose transporter subunit IICBA [K20118; EC 2.7.1.199]
* CFN77_10515: PTS glucose transporter subunit IIA [K02777; EC 2.7.1.-]
* CFN77_03790: PTS sugar transporter [K02804; EC 2.7.1.193]
* CFN77_01040: PTS sugar transporter subunit IIC [K02810; EC 2.7.1.211]
* CFN77_18240: PTS sucrose transporter subunit IIBC [K02810; EC 2.7.1.211]
* CFN77_01375: PTS beta-glucoside transporter subunit EIIBCA [K02757; EC 2.7.1.-]
* CFN77_18835: PTS beta-glucoside transporter subunit EIIBCA [K02757; EC 2.7.1.-]
* CFN77_19170: PTS beta-glucoside transporter subunit EIIBCA [K02757; EC 2.7.1.-]
* CFN77_19280: biotin/lipoyl-binding protein [K02757; EC 2.7.1.-]
* treB (CFN77_03830): PTS trehalose transporter subunit IIBC [K02819; EC 2.7.1.201]
* CFN77_02265: PTS mannitol transporter subunit IIA [K02798; EC 2.7.1.197]
* CFN77_02260: PTS mannitol transporter subunit IICB [K02800; EC 2.7.1.197]
* CFN77_11370: PTS lactose/cellobiose transporter subunit IIA [K02759; EC 2.7.1.196, 2.7.1.205]
* CFN77_18505: PTS lactose/cellobiose transporter subunit IIA [K02759; EC 2.7.1.196, 2.7.1.205]
* CFN77_18660: PTS lactose/cellobiose transporter subunit IIA [K02759; EC 2.7.1.196, 2.7.1.205]
* CFN77_11375: PTS sugar transporter subunit IIB [K02760; EC 2.7.1.196, 2.7.1.205]
* CFN77_18515: PTS sugar transporter subunit IIB [K02760; EC 2.7.1.196, 2.7.1.205]
* CFN77_18665: PTS sugar transporter subunit IIB [K02760; EC 2.7.1.196, 2.7.1.205]
* celB (CFN77_11365): PTS cellobiose transporter subunit IIC [K02761]
* celB (CFN77_18510): PTS cellobiose transporter subunit IIC [K02761]
* CFN77_18680: PTS sugar transporter subunit IIC [K02761]
* CFN77_07845: PTS sorbitol transporter subunit IIA [K02781; EC 2.7.1.198]
* CFN77_07840: PTS sorbitol transporter subunit IIB [K02782; EC 2.7.1.198]
* CFN77_07835: PTS sorbitol transporter subunit IIC [K02783]
* CFN77_06525: PTS sugar transporter subunit IIA [K02773; EC 2.7.1.200]
* CFN77_06535: PTS galactitol transporter subunit IIB [K02774; EC 2.7.1.200]
* CFN77_06530: PTS galactitol transporter subunit IIC [K02775]
* CFN77_09505: PTS sugar transporter subunit IIB [K02822; EC 2.7.1.194]
* CFN77_09500: PTS ascorbate transporter subunit IIC [K03475]
* CFN77_01410: PTS fructose transporter subunit IIC [K02770; EC 2.7.1.202]
* CFN77_07335: PTS fructose transporter subunit IIA [K02770; EC 2.7.1.202]
* CFN77_09555: PTS fructose transporter subunit IIC [K02770; EC 2.7.1.202]
* CFN77_01415: PTS fructose transporter subunit IIB [K02769; EC 2.7.1.202]
* CFN77_01420: PTS sugar transporter subunit IIA [K02768; EC 2.7.1.202]
* CFN77_09550: PTS sugar transporter subunit IIA [K02768; EC 2.7.1.202]
* pfkB (CFN77_07330): 1-phosphofructokinase [K00882; EC 2.7.1.56]
